One subsystem of EMBL GEMs Gilliamella apicola wkB1, a genome-scale metabolic model of Gilliamella apicola wkB1: 10 reactions and 12 genes.
The model file names no subsystems; reactions are grouped by the subsystem or pathway that their identifiers have in BiGG, VMH, KEGG or MetaCyc, so a group may be only a fragment of its pathway.

- NADP+ + D-Serine <=> 2-Aminomalonate semialdehyde + H+ + NADPH in the cytosol. D-serine dehydrogenase, encoded by GAPWK_RS02370 [WP_025314693_1].
- NADP+ + L-Serine <=> 2-Aminomalonate semialdehyde + H+ + NADPH in the cytosol. L-serine dehydrogenase (EC 1.1.1.276), encoded by GAPWK_RS02370 [WP_025314693_1] or GAPWK_RS10510 [WP_025316187_1].
- ATP + (R)-Glycerate => D-Glycerate 2-phosphate + ADP + H+ in the cytosol. Glycerate kinase (EC 2.7.1.31), encoded by GAPWK_RS02010 [WP_025314625_1].
- 3-Phospho-D-glycerate + NAD+ => 3-Phosphohydroxypyruvate + H+ + NADH in the cytosol. Phosphoglycerate dehydrogenase (EC 1.1.1.95), encoded by serA [WP_025314548_1] or GAPWK_RS13350 [WP_025316715_1].
- 3-Phosphohydroxypyruvate + L-Glutamate => 2-Oxoglutarate + O-Phospho-L-serine in the cytosol. Phosphoserine transaminase (EC 2.6.1.52), encoded by serC [WP_025315523_1].
- H2O + O-Phospho-L-serine => Phosphate + L-Serine in the cytosol. Phosphoserine phosphatase (L-serine) (EC 3.1.3.3), encoded by GAPWK_RS01875 [WP_025314602_1] or serB [WP_025316576_1].
- L-Serine + 5,6,7,8-Tetrahydrofolate <=> Glycine + H2O + 5,10-Methylenetetrahydrofolate in the cytosol. Glycine hydroxymethyltransferase, reversible (EC 2.1.2.1), encoded by glyA [WP_025316194_1].
- L-Serine => Ammonium + Pyruvate in the cytosol. L-serine deaminase (EC 4.3.1.19), encoded by GAPWK_RS01715 [WP_025314571_1] or ilvA [WP_025316025_1].
- D-Serine => Ammonium + Pyruvate in the cytosol. D-serine deaminase (EC 4.3.1.18), encoded by dsdA [WP_025315008_1].
- NAD+ + L-Threonine => L-2-Amino-3-oxobutanoate + H+ + NADH in the cytosol. L-threonine dehydrogenase (EC 1.1.1.103), no gene assigned.

Subsystem: Glycine and Serine Metabolism